Organism: Alloprevotella tannerae ATCC 51259
Category: Metabolite Pathway / Metabolic
Propagated by homology from SMP0000926

Description
The biosynthesis of phosphoribosyl pyrophosphate begins as a product of the pentose phosphate and D-ribose 5-phosphate interaction. When catalyzed with a phosphopentomutase, the product is a ribose 1-phosphate. Ribose 1-phosphate can interact spontaneously with ATP resulting in a release of hydrogen ion, ADP and a ribose 1,5-biphosphate. Ribose 1,5-biphosphate is then phosphorylated through a ribose 1,5-bisphosphokinase resulting in the release of ADP and phosphoribosyl pyrophosphate. Phosphoribosyl pyrophosphate will then participate in the purine nucleotides de novo biosynthesis pathway. Alternatively pentose phosphate and D-ribose 5-phosphate's interaction can be phosphorylated through an ATP driven ribose-phosphate diphosphokinase resulting in a release of a hydrogen ion, an AMP and a phosphoribosyl pyrophosphate which will again participate in the purine nucleotides de novo biosynthesis pathway.

Reactions among these elements
1. D-Ribose 5-phosphate + Adenosine triphosphate => Hydrogen Ion + Adenosine monophosphate + Phosphoribosyl pyrophosphate; catalysed by ribose-phosphate diphosphokinase

Proteins
Arylsulfatase; Guanylate kinase

Genes in the diagram
prs, GCWU000325_02226, gmk

Compounds and other labels in the diagram
Adenosine diphosphate; Adenosine monophosphate; Adenosine triphosphate; D-Ribose 5-phosphate; Hydrogen Ion; Magnesium; Phosphate; Phosphoribosyl pyrophosphate; Ribose 1,5-bisphosphate; Ribose 1-phosphate

Pathway: PRPP Biosynthesis (SMP0437413)